A KEGG organism pathway
Organism: Abrus precatorius (Indian licorice) (Eukaryotes > Plants > Eudicots > Pea family)
Derived from the reference map by orthology, which does not show that the pathway is active here.

Interactions and regulation (reference wiring, genes placed by orthology)
Key: -> activation, -| inhibition, => induced expression, =| repressed expression, --- binding, -+- dissociation, ..> indirect effect, -/- lost interaction, ... state change.
113848562 [TRPO3]/113860967 [TRPO3] --- 113854128 [CPSF6_7]/113855416 [CPSF6_7]
113854128 [CPSF6_7]/113855416 [CPSF6_7] --- 113848562 [TRPO3]/113860967 [TRPO3]
113864362 [RAN] group (113864362 [RAN], 113864363 [RAN], 113864364 [RAN], 113874899 [RAN]) --- 113865067 [XPO1]/113869941 [XPO1]

Genes
113867074: deoxynucleoside triphosphate triphosphohydrolase SAMHD1 homolog isoform X1 [K22544; EC 3.1.5.-]
113870424: deoxynucleoside triphosphate triphosphohydrolase SAMHD1 homolog [K22544; EC 3.1.5.-]
113858708: peptidyl-prolyl cis-trans isomerase Pin1 [K09578; EC 5.2.1.8]
113846805: chromatin structure-remodeling complex protein BSH isoform X1 [K11648]
113854128: cleavage and polyadenylation specificity factor subunit CG7185-like [K14398]
113855416: cleavage and polyadenylation specificity factor subunit CG7185 [K14398]
113848562: transportin MOS14 isoform X1 [K15436]
113860967: transportin MOS14 isoform X1 [K15436]
113850881: histone acetyltransferase HAC12-like [K04498; EC 2.3.1.48]
113856648: histone acetyltransferase HAC1-like isoform X1 [K04498; EC 2.3.1.48]
113857039: histone acetyltransferase HAC1-like [K04498; EC 2.3.1.48]
113862728: histone acetyltransferase GCN5 isoform X1 [K06062; EC 2.3.1.48]
113853734: cyclin-T1-3-like [K15188]
113857915: cyclin-T1-3-like isoform X1 [K15188]
113870134: cyclin-T1-3-like [K15188]
113871981: cyclin-T1-3-like [K15188]
113852576: transcription elongation factor SPT4 homolog 2 isoform X1 [K15171]
113859102: transcription elongation factor SPT4 homolog 2-like isoform X1 [K15171]
113853028: putative transcription elongation factor SPT5 homolog 1 [K15172]
113865067: protein EXPORTIN 1A isoform X1 [K14290]
113869941: protein EXPORTIN 1A-like isoform X1 [K14290]
113864362: GTP-binding nuclear protein Ran-3-like [K07936]
113864363: GTP-binding nuclear protein Ran-3 [K07936]
113864364: GTP-binding nuclear protein Ran-3 [K07936]
113874899: GTP-binding nuclear protein Ran-3-like [K07936]
113865612: protein ELC-like [K12183]
113868968: protein ELC-like [K12183]
113852587: vacuolar protein sorting-associated protein 20 homolog 2-like [K12195]
113854770: vacuolar protein sorting-associated protein 32 homolog 2 [K12194]
113867355: vacuolar protein sorting-associated protein 32 homolog 2-like [K12194]
113871177: vacuolar-sorting protein BRO1 [K12200]
113854055: protein SUPPRESSOR OF K(+) TRANSPORT GROWTH DEFECT 1 isoform X1 [K12196]
113857920: protein SUPPRESSOR OF K(+) TRANSPORT GROWTH DEFECT 1-like [K12196]
113872510: protein SUPPRESSOR OF K(+) TRANSPORT GROWTH DEFECT 1-like isoform X1 [K12196]

This pathway is Viral life cycle - HIV-1 - Abrus precatorius (Indian licorice).
KEGG pathway aprc03250
Class: Genetic Information Processing > Information processing in viruses
